Carbohydrate-active enzymes of one genome, by CAZy family (locus or protein name [GenBank protein]).
Glycoside Hydrolases (GH) in 65 proteins; GlycosylTransferases (GT) in 50 proteins; Polysaccharide Lyases (PL) in 3 proteins; Carbohydrate Esterases (CE) in 5 proteins; Auxiliary Activitys (AA) in 1 proteins; Carbohydrate-Binding Modules (CBM) in 15 proteins

GH1
  NB069_14905 [URN97965.1]
  NB069_17865 [URN98515.1]
  NB069_17440 [URN98434.1]
  NB069_16135 [URN98196.1]
  NB069_21095 [URN99118.1]
  NB069_18085 (BglA) [URN98557.1]
  NB069_00260 [URN99364.1]
GH1+GT4
  NB069_11070 [URO01373.1]
GH2
  NB069_04835 [URO00215.1]
GH3
  NB069_08220 (NagZ) [URO00843.1]
  NB069_14860 (BglX) [URN97956.1]
GH4
  NB069_09130 [URO01010.1]
  NB069_16295 [URN98225.1]
GH8
  NB069_18850 [URN98700.1]
GH13
  NB069_14135 (AmyA) [URN97820.1]
  NB069_11135 (TreY) [URO01385.1]
  NB069_12555 [URO01503.1]
  NB069_02270 (TreC) [URN99737.1]
  NB069_00740 [URN99457.1]
GH15
  NB069_04275 [URO00110.1]
GH18
  NB069_08970 [URO00980.1]
GH18+CBM5+CBM5
  NB069_07035 [URO00619.1]
GH19
  NB069_08495 [URO00896.1]
  NB069_12390 (fragment) [URN97494.1]
  NB069_12395 (fragment) [URN97495.1]
GH20
  NB069_02290 [URN99740.1]
GH23
  NB069_03090 (SltY) [URN99886.1]
  NB069_07040 (IagB) [URO00620.1]
  NB069_13320 (EmtA) [URN97668.1]
  NB069_16450 (MltF) [URN98255.1]
  NB069_18395 (MltC) [URN98616.1]
GH23+CBM50+CBM50
  NB069_04090 (MltD) [URO00076.1]
GH24
  NB069_08770 [URO00941.1]
  NB069_10455 [URO01260.1]
  NB069_12415 [URO01501.1]
GH31
  NB069_06620 [URO00540.1]
  NB069_21830 [URN99250.1]
  NB069_00395 (YicI) [URN99390.1]
GH33
  NB069_10745 [URO01313.1]
GH36
  NB069_21715 [URN99228.1]
GH37
  NB069_13305 (TreA) [URN97665.1]
  NB069_20905 [URN99086.1]
GH43
  NB069_03625 [URN99990.1]
GH43+CBM91
  NB069_07560 [URO00721.1]
  NB069_02340 [URN99750.1]
GH65
  NB069_12520 [URN97517.1]
GH73
  NB069_08085 (FlgJ) [URO00817.1]
  NB069_00745 [URN99458.1]
GH77
  NB069_20475 (MalQ) [URN99002.1]
GH88
  NB069_18630 [URN98658.1]
GH102
  NB069_17735 (MltA) [URN98492.1]
GH103
  NB069_17360 (MltB) [URN98418.1]
GH105
  NB069_13755 [URN97751.1]
GH127
  NB069_00715 [URN99452.1]
GH154
  NB069_18640 [URN98660.1]
GH186
  NB069_07930 (MdoG) [URO00786.1]
  NB069_11615 [URN97354.1]
GHnc
  NB069_22255 [URO01610.1]
  NB069_08170 (YceG) [URO00834.1]
GT1
  NB069_17595 [URN98465.1]
GT2
  NB069_02740 [URN99820.1]
  NB069_07935 (MdoH) [URO00787.1]
  NB069_14600 (WcaA) [URN97906.1]
  NB069_14490 [URN97885.1]
  NB069_11875 (PgaC) (fragment) [URN97402.1]
  NB069_14485 [URN97884.1]
  NB069_14580 (WcaE) [URN97903.1]
  NB069_13120 [URN97630.1]
  NB069_14480 [URN97883.1]
  NB069_00530 [URN99416.1]
  NB069_01570 [URN99608.1]
  NB069_20775 [URN99061.1]
  NB069_00510 [URN99412.1]
  NB069_00580 [URN99426.1]
  NB069_18870 (BcsA) [URN98704.1]
GT2+GTnc
  NB069_02760 [URN99824.1]
GT4
  NB069_14525 (WcaL) [URN97892.1]
  NB069_14555 (WcaI) [URN97898.1]
  NB069_01575 [URN99609.1]
  NB069_00540 [URN99418.1]
  NB069_00545 [URN99419.1]
  NB069_01580 [URN99610.1]
GT5
  NB069_20515 (GlgA) [URN99010.1]
GT9
  NB069_00560 (RfaF) [URN99422.1]
  NB069_00555 (RfaC) [URN99421.1]
  NB069_00550 (RfaQ) [URN99420.1]
GT19
  NB069_03940 (LpxB) [URO00053.1]
GT20
  NB069_13895 (OtsA) [URN97778.1]
GT26
  NB069_21255 (RffM) [URN99146.1]
GT28
  NB069_03525 (MurG) [URN99970.1]
GT30
  NB069_00515 (WaaA) [URN99413.1]
GT35
  NB069_20480 (MalP) [URN99003.1]
  NB069_20510 (GlgP) [URN99009.1]
GT41
  NB069_14110 [URN97816.1]
GT51
  NB069_03785 (MrcB) [URO00022.1]
  NB069_16280 (PbpC) [URO01526.1]
  NB069_20380 (MrcA) [URN98984.1]
  NB069_19560 (MtgA) [URN98831.1]
GT56
  NB069_21265 [URN99148.1]
GT107+GT107
  NB069_02710 [URN99814.1]
GT119
  NB069_03520 (FtsW) [URN99969.1]
  NB069_05795 (MrdB) [URO00399.1]
GT120
  NB069_21260 (WzyE) [URN99147.1]
GT126
  NB069_14475 [URN97882.1]
GTnc
  NB069_02735 [URN99819.1]
  NB069_02745 [URN99821.1]
  NB069_14590 (WcaC) [URN97905.1]
PL9
  NB069_22075 [URN99293.1]
PL22
  NB069_17940 [URN98530.1]
  NB069_17920 [URN98526.1]
CE4
  NB069_16840 (PuuE) [URN98321.1]
CE4+GH153
  NB069_11880 (PgaB) [URO01493.1]
CE8
  NB069_06320 [URO00483.1]
CE9
  NB069_05955 (NagA) [URO00422.1]
CE11
  NB069_03555 (LpxC) [URN99976.1]
AA10+CBM73
  NB069_02295 (GbpA) [URN99741.1]
CBM5
  NB069_18790 [URN98689.1]
CBM34+GH13
  NB069_04520 (MalZ) [URO00154.1]
CBM48+GH13
  NB069_11140 (TreZ) [URO01386.1]
  NB069_11130 (GlgX) [URO01384.1]
  NB069_20525 (GlgX) [URN99012.1]
  NB069_20530 (GlgB) [URN99013.1]
CBM50
  NB069_17490 (NlpD) [URN98444.1]
  NB069_13665 (MepM) [URN97735.1]
  NB069_18620 (LysM) [URN98656.1]
  NB069_18015 (ActS) [URN98544.1]

This is Leclercia adecarboxylata kcgeb_e1.